# Aminoacyl-tRNA biosynthesis - Mollisia scopiformis
KEGG pathway psco00970
Organism: Mollisia scopiformis (Eukaryotes > Fungi > Ascomycetes > Leotiomycetes)
The steps and any description are KEGG's general ones. This genome's genes are matched to them by orthology.
Class: Genetic Information Processing > Translation

[Reactions]
- L-Tyrosine => L-Tyrosyl-tRNA(Tyr). ATP + L-Tyrosine + tRNA(Tyr) <=> AMP + Diphosphate + L-Tyrosyl-tRNA(Tyr) (R02918, EC 6.1.1.1). Catalysed by tyrosyl-tRNA synthetase: LY89DRAFT_366631, LY89DRAFT_508940, LY89DRAFT_613518, LY89DRAFT_780753.
- L-Alanine => L-Alanyl-tRNA. ATP + L-Alanine + tRNA(Ala) <=> AMP + Diphosphate + L-Alanyl-tRNA (R03038, EC 6.1.1.7). Catalysed by alanyl-tRNA synthetase: LY89DRAFT_634287.
- L-Arginine => L-Arginyl-tRNA(Arg). ATP + L-Arginine + tRNA(Arg) <=> AMP + Diphosphate + L-Arginyl-tRNA(Arg) (R03646, EC 6.1.1.19). Catalysed by arginyl-tRNA synthetase: LY89DRAFT_683153.
- L-Asparagine => L-Asparaginyl-tRNA(Asn). ATP + L-Asparagine + tRNA(Asn) <=> AMP + Diphosphate + L-Asparaginyl-tRNA(Asn) (R03648, EC 6.1.1.22). Catalysed by asparaginyl-tRNA synthetase: LY89DRAFT_589407, LY89DRAFT_780456.
- L-Asparaginyl-tRNA(Asn) => L-Aspartyl-tRNA(Asn). L-Asparaginyl-tRNA(Asn) + L-Glutamate + Orthophosphate + ADP <=> L-Aspartyl-tRNA(Asn) + L-Glutamine + ATP + H2O (R04212, EC 6.3.5.6). Catalysed by aspartyl-tRNA(Asn)/glutamyl-tRNA(Gln) amidotransferase subunit A: LY89DRAFT_724281; aspartyl-tRNA(Asn)/glutamyl-tRNA(Gln) amidotransferase subunit B: LY89DRAFT_710591.
- L-Cysteine => L-Cysteinyl-tRNA(Cys). ATP + L-Cysteine + tRNA(Cys) <=> AMP + Diphosphate + L-Cysteinyl-tRNA(Cys) (R03650, EC 6.1.1.16). Catalysed by cysteinyl-tRNA synthetase: LY89DRAFT_684758.
- L-Glutamine => Glutaminyl-tRNA. ATP + L-Glutamine + tRNA(Gln) <=> AMP + Diphosphate + Glutaminyl-tRNA (R03652, EC 6.1.1.18). Catalysed by glutaminyl-tRNA synthetase: LY89DRAFT_719195.
- Glutaminyl-tRNA => L-Glutamyl-tRNA(Gln). Glutaminyl-tRNA + L-Glutamate + Orthophosphate + ADP <=> L-Glutamyl-tRNA(Gln) + L-Glutamine + ATP + H2O (R03905, EC 6.3.5.7). Catalysed by aspartyl-tRNA(Asn)/glutamyl-tRNA(Gln) amidotransferase subunit A: LY89DRAFT_724281; aspartyl-tRNA(Asn)/glutamyl-tRNA(Gln) amidotransferase subunit B: LY89DRAFT_710591.
- Glycine => Glycyl-tRNA(Gly). ATP + Glycine + tRNA(Gly) <=> AMP + Diphosphate + Glycyl-tRNA(Gly) (R03654, EC 6.1.1.14). Catalysed by glycyl-tRNA synthetase: LY89DRAFT_682819.
- L-Histidine => L-Histidyl-tRNA(His). ATP + L-Histidine + tRNA(His) <=> AMP + Diphosphate + L-Histidyl-tRNA(His) (R03655, EC 6.1.1.21). Catalysed by histidyl-tRNA synthetase: LY89DRAFT_682873.
- L-Isoleucine => L-Isoleucyl-tRNA(Ile). ATP + L-Isoleucine + tRNA(Ile) <=> AMP + Diphosphate + L-Isoleucyl-tRNA(Ile) (R03656, EC 6.1.1.5). Catalysed by isoleucyl-tRNA synthetase: LY89DRAFT_3082, LY89DRAFT_776852.
- L-Leucine => L-Leucyl-tRNA. ATP + L-Leucine + tRNA(Leu) <=> AMP + Diphosphate + L-Leucyl-tRNA (R03657, EC 6.1.1.4). Catalysed by leucyl-tRNA synthetase: LY89DRAFT_651786, LY89DRAFT_786360.
- L-Lysine => L-Lysyl-tRNA. ATP + L-Lysine + tRNA(Lys) <=> AMP + Diphosphate + L-Lysyl-tRNA (R03658, EC 6.1.1.6). Catalysed by lysyl-tRNA synthetase, class II: LY89DRAFT_634736, LY89DRAFT_757160.
- L-Methionine => L-Methionyl-tRNA. ATP + L-Methionine + tRNA(Met) <=> AMP + Diphosphate + L-Methionyl-tRNA (R03659, EC 6.1.1.10). Catalysed by methionyl-tRNA synthetase: LY89DRAFT_619546, LY89DRAFT_722376.
- L-Methionyl-tRNA + 10-Formyltetrahydrofolate <=> Tetrahydrofolate + N-Formylmethionyl-tRNA (R03940, EC 2.1.2.9). Catalysed by methionyl-tRNA formyltransferase: LY89DRAFT_647570.
- L-Phenylalanine => L-Phenylalanyl-tRNA(Phe). ATP + L-Phenylalanine + tRNA(Phe) <=> AMP + Diphosphate + L-Phenylalanyl-tRNA(Phe) (R03660, EC 6.1.1.20). Catalysed by phenylalanyl-tRNA synthetase alpha chain: LY89DRAFT_721337, LY89DRAFT_776235; phenylalanyl-tRNA synthetase beta chain: LY89DRAFT_190134.
- L-Proline => L-Prolyl-tRNA(Pro). ATP + L-Proline + tRNA(Pro) <=> AMP + Diphosphate + L-Prolyl-tRNA(Pro) (R03661, EC 6.1.1.15). Catalysed by prolyl-tRNA synthetase: LY89DRAFT_669679, LY89DRAFT_705220.
- L-Serine => L-Seryl-tRNA(Ser). ATP + L-Serine + tRNA(Ser) <=> AMP + Diphosphate + L-Seryl-tRNA(Ser) (R03662, EC 6.1.1.11). Catalysed by seryl-tRNA synthetase: LY89DRAFT_686236, LY89DRAFT_705936.
- L-Threonine => L-Threonyl-tRNA(Thr). ATP + L-Threonine + tRNA(Thr) <=> AMP + Diphosphate + L-Threonyl-tRNA(Thr) (R03663, EC 6.1.1.3). Catalysed by threonyl-tRNA synthetase: LY89DRAFT_244687, LY89DRAFT_546681.
- L-Tryptophan => L-Tryptophanyl-tRNA(Trp). ATP + L-Tryptophan + tRNA(Trp) <=> AMP + Diphosphate + L-Tryptophanyl-tRNA(Trp) (R03664, EC 6.1.1.2). Catalysed by tryptophanyl-tRNA synthetase: LY89DRAFT_623960, LY89DRAFT_666639.
- L-Valine => L-Valyl-tRNA(Val). ATP + L-Valine + tRNA(Val) <=> AMP + Diphosphate + L-Valyl-tRNA(Val) (R03665, EC 6.1.1.9). Catalysed by valyl-tRNA synthetase: LY89DRAFT_704342, LY89DRAFT_744013.
- L-Aspartate => L-Aspartyl-tRNA(Asp). tRNA(Asp) + L-Aspartate + ATP <=> L-Aspartyl-tRNA(Asp) + Diphosphate + AMP (R05577, EC 6.1.1.12). Catalysed by aspartyl-tRNA synthetase: LY89DRAFT_627669; aspartyl-tRNA synthetase: LY89DRAFT_687118; ergosteryl-3beta-O-L-aspartate synthase: LY89DRAFT_656573.
- L-Glutamate => L-Glutamyl-tRNA(Glu). tRNA(Glu) + L-Glutamate + ATP <=> L-Glutamyl-tRNA(Glu) + Diphosphate + AMP (R05578, EC 6.1.1.17). Catalysed by glutamyl-tRNA synthetase: LY89DRAFT_394895, LY89DRAFT_590866, LY89DRAFT_743627.
- L-Serine => L-Seryl-tRNA(Sec). ATP + L-Serine + tRNA(Sec) <=> AMP + Diphosphate + L-Seryl-tRNA(Sec) (R08218, EC 6.1.1.11). Catalysed by seryl-tRNA synthetase: LY89DRAFT_686236, LY89DRAFT_705936.
